LRRC30
Organism: Homo sapiens
Evidence: text mining, prediction, high-throughput screens or automatic expansion of pathway diagrams; not curated as such by hand
Identifier: A6NM36
Protein name: Leucine-rich repeat-containing protein 30

Text-mined or predicted regulation:
Transcription factors without a cited paper, each regulates transcription of LRRC30: CTCF, EGR1, STAT1 [PAZAR, DoRothEA confidence D]

Intercellular roles and location: intracellular